Organism: Musa acuminata
Source: MapMan bin assignment (PLAZA 5.0)

Carboxyltransferase subunit alpha (2):
Ma03_g14660, Ma04_g11680

BC-BCCP-BADC subcomplex (8):
Ma09_g15800, Ma04_g09570, Ma01_g19460, Ma08_g34100, Ma07_g28110, Ma08_g25460, Ma03_g31550, Ma08_g01010

MapMan bin: Lipid metabolism > fatty acid biosynthesis > acetyl-CoA carboxylation > polymeric acetyl-CoA carboxylase complex
Identifier: 5.1.3.2
Parent bin: Lipid metabolism > fatty acid biosynthesis > acetyl-CoA carboxylation
Child terms with annotated genes: Lipid metabolism > fatty acid biosynthesis > acetyl-CoA carboxylation > polymeric acetyl-CoA carboxylase complex > carboxyltransferase subunit alpha (2); Lipid metabolism > fatty acid biosynthesis > acetyl-CoA carboxylation > polymeric acetyl-CoA carboxylase complex > BC-BCCP-BADC subcomplex (8)
